# Flagellar assembly - Pseudomonas izuensis
KEGG pathway piz02040
Organism: Pseudomonas izuensis (Prokaryotes > Bacteria > other Gammaproteobacteria > Pseudomonas)
Projected from a reference pathway through KEGG orthologs, so not all of it need apply to this organism.
Class: Cellular Processes > Cell motility

Genes:
  fliE (LAB08_R46040): flagellar hook-basal body complex protein FliE [K02408]
  fliF (LAB08_R46030): flagellar M-ring protein FliF [K02409]
  fliG (LAB08_R46020): flagellar motor switch protein FliG [K02410]
  fliH (LAB08_R46010): flagellar assembly protein FliH [K02411]
  fliI (LAB08_R46000): flagellar protein export ATPase FliI [K02412; EC 7.4.2.8]
  fliJ (LAB08_R45990): flagella biosynthesis chaperone FliJ [K02413]
  LAB08_R45950: flagellar hook-length control protein FliK [K02414]
  fliL (LAB08_R58280): flagellar basal body-associated protein FliL [K02415]
  fliL (LAB08_R45940): flagellar basal body-associated protein FliL [K02415]
  fliM (LAB08_R45930): flagellar motor switch protein FliM [K02416]
  fliN (LAB08_R45920): flagellar motor switch protein FliN [K02417]
  fliO (LAB08_R45910): flagellar biosynthetic protein FliO [K02418]
  fliP (LAB08_R45900): flagellar type III secretion system pore protein FliP [K02419]
  fliQ (LAB08_R45890): flagellar biosynthesis protein FliQ [K02420]
  fliR (LAB08_R45880): flagellar type III secretion system protein FliR [K02421]
  flhA (LAB08_R45860): flagellar biosynthesis protein FlhA [K02400]
  flhB (LAB08_R45870): flagellar biosynthesis protein FlhB [K02401]
  flgA (LAB08_R47110): flagellar basal body P-ring formation protein FlgA [K02386]
  flgB (LAB08_R47080): flagellar basal body rod protein FlgB [K02387]
  flgC (LAB08_R47070): flagellar basal body rod protein FlgC [K02388]
  flgD (LAB08_R47060): flagellar hook assembly protein FlgD [K02389]
  flgE (LAB08_R47050): flagellar hook protein FlgE [K02390]
  LAB08_R46360: flagellar basal body rod protein FlgF [K02391]
  flgG (LAB08_R46350): flagellar basal-body rod protein FlgG [K02392]
  flgH (LAB08_R46340): flagellar basal body L-ring protein FlgH [K02393]
  LAB08_R46330: flagellar basal body P-ring protein FlgI [K02394]
  flgJ (LAB08_R46320): flagellar assembly peptidoglycan hydrolase FlgJ [K02395]
  flgK (LAB08_R46310): flagellar hook-associated protein FlgK [K02396]
  LAB08_R46300: flagellar hook-associated protein 3 [K02397]
  LAB08_R49700: OmpA family protein [K21218]
  LAB08_R46120: flagellin [K02406]
  fliD (LAB08_R46100): flagellar filament capping protein FliD [K02407]
  fliS (LAB08_R46090): flagellar export chaperone FliS [K02422]
  LAB08_R46080: hypothetical protein [K02423]
  motA (LAB08_R04680): flagellar motor stator protein MotA [K02556]
  LAB08_R45780: flagellar motor protein [K02556]
  motB (LAB08_R04690): flagellar motor protein MotB [K02557]
  motD (LAB08_R45770): flagellar motor protein MotD [K02557]
  flgM (LAB08_R47120): flagellar biosynthesis anti-sigma factor FlgM [K02398]
  LAB08_R47130: flagellar protein FlgN [K02399]
  LAB08_R57760: transporter substrate-binding domain-containing protein [K02424]
  tcyJ (LAB08_R02160): cystine ABC transporter substrate-binding protein [K02424]
  rpoD (LAB08_R55510): RNA polymerase sigma factor RpoD [K03086]
  LAB08_R46070: sigma-54-dependent Fis family transcriptional regulator [K10941]
  LAB08_R07820: RNA polymerase factor sigma-54 [K03092]
  LAB08_R46050: sigma-54-dependent Fis family transcriptional regulator [K10943]
  LAB08_R45830: RNA polymerase sigma factor FliA [K02405]
